Thiamine metabolism - Nitrospira tepida
KEGG pathway nti00730
Organism: Nitrospira tepida (Prokaryotes > Bacteria > Nitrospirota > Nitrospira)
The steps and any description are KEGG's general ones. This genome's genes are matched to them by orthology.
Class: Metabolism > Metabolism of cofactors and vitamins

## Thiamine biosynthesis, archaea, AIR (+ NAD+) => TMP/TPP (module M00896, complete in this genome)
(1) Glycine + NAD+ => ADP-5-ethyl-4-methylthiazole-2-carboxylate. NAD+ + Glycine + Hydrogen sulfide <=> Nicotinamide + ADP-5-ethyl-4-methylthiazole-2-carboxylate + 3 H2O (R12026, EC 2.4.2.59). Catalysed by sulfide-dependent adenosine diphosphate thiazole synthase: DNFV4_01351.
(2) ADP-5-ethyl-4-methylthiazole-2-carboxylate => 2-(2-Carboxy-4-methylthiazol-5-yl)ethyl phosphate. Reaction R10711. No gene is listed for this step.
(3) New starting compound: Aminoimidazole ribotide => 4-Amino-2-methyl-5-(phosphooxymethyl)pyrimidine. Aminoimidazole ribotide + S-Adenosyl-L-methionine <=> 4-Amino-2-methyl-5-(phosphooxymethyl)pyrimidine + 5'-Deoxyadenosine + L-Methionine + Formate + CO (R03472, EC 4.1.99.17). Catalysed by phosphomethylpyrimidine synthase: DNFV4_01352.
(4) 4-Amino-2-methyl-5-(phosphooxymethyl)pyrimidine => 4-Amino-5-hydroxymethyl-2-methylpyrimidine diphosphate. ATP + 4-Amino-2-methyl-5-(phosphooxymethyl)pyrimidine <=> ADP + 4-Amino-5-hydroxymethyl-2-methylpyrimidine diphosphate (R04509, EC 2.7.4.7). Catalysed by hydroxymethylpyrimidine/phosphomethylpyrimidine kinase: DNFV4_01512.
(5) 4-Amino-5-hydroxymethyl-2-methylpyrimidine diphosphate + 2-(2-Carboxy-4-methylthiazol-5-yl)ethyl phosphate => Thiamin monophosphate. 4-Amino-5-hydroxymethyl-2-methylpyrimidine diphosphate + 2-(2-Carboxy-4-methylthiazol-5-yl)ethyl phosphate <=> Thiamin monophosphate + Diphosphate + CO2 (R10712, EC 2.5.1.3). Catalysed by thiamine-phosphate pyrophosphorylase: DNFV4_02842, DNFV4_03156.
(6) Thiamin monophosphate => Thiamin diphosphate. ATP + Thiamin monophosphate <=> ADP + Thiamin diphosphate (R00617, EC 2.7.4.16). Catalysed by thiamine-monophosphate kinase: DNFV4_03147.

## Thiamine biosynthesis, prokaryotes, AIR (+ DXP/tyrosine) => TMP/TPP (module M00127, partly present)
(1) Sulfur-carrier protein => Adenylyl-[sulfur-carrier protein]. Reaction R07459. No gene is listed for this step.
(2) Adenylyl-[sulfur-carrier protein] => Thiocarboxy-[sulfur-carrier protein]. [Enzyme]-S-sulfanylcysteine + Adenylyl-[sulfur-carrier protein] + Reduced acceptor <=> AMP + Thiocarboxy-[sulfur-carrier protein] + [Enzyme]-cysteine + Acceptor (R07461, EC 2.8.1.4). Catalysed by tRNA uracil 4-sulfurtransferase: DNFV4_01399.
(3) New starting compound: L-Tyrosine => Iminoglycine. Reaction R10246. No gene is listed for this step.
(4) 1-Deoxy-D-xylulose 5-phosphate + Iminoglycine + Thiocarboxy-[sulfur-carrier protein] => 2-[(2R,5Z)-2-Carboxy-4-methylthiazol-5(2H)-ylidene]ethyl phosphate. 1-Deoxy-D-xylulose 5-phosphate + Iminoglycine + Thiocarboxy-[sulfur-carrier protein] <=> 2-[(2R,5Z)-2-Carboxy-4-methylthiazol-5(2H)-ylidene]ethyl phosphate + Sulfur-carrier protein + 2 H2O (R10247, EC 2.8.1.10). Catalysed by thiazole synthase: DNFV4_03157.
(5) 2-[(2R,5Z)-2-Carboxy-4-methylthiazol-5(2H)-ylidene]ethyl phosphate => 2-(2-Carboxy-4-methylthiazol-5-yl)ethyl phosphate. Reaction R09977. No gene is listed for this step.
(6) New starting compound: Aminoimidazole ribotide => 4-Amino-2-methyl-5-(phosphooxymethyl)pyrimidine. Reaction R03472 (DNFV4_01352), as in step 3 of module M00896.
(7) 4-Amino-2-methyl-5-(phosphooxymethyl)pyrimidine => 4-Amino-5-hydroxymethyl-2-methylpyrimidine diphosphate. Reaction R04509 (DNFV4_01512), as in step 4 of module M00896.
(8) 4-Amino-5-hydroxymethyl-2-methylpyrimidine diphosphate + 2-(2-Carboxy-4-methylthiazol-5-yl)ethyl phosphate => Thiamin monophosphate. Reaction R10712 (DNFV4_02842, DNFV4_03156), as in step 5 of module M00896.
(9) Thiamin monophosphate => Thiamin diphosphate. Reaction R00617 (DNFV4_03147), as in step 6 of module M00896.

## Thiamine salvage pathway, HMP/HET => TMP (module M00899, partly present)
(1) 5-(2-Hydroxyethyl)-4-methylthiazole => 4-Methyl-5-(2-phosphooxyethyl)thiazole. Reaction R04448. No gene is listed for this step.
(2) New starting compound: 4-Amino-5-hydroxymethyl-2-methylpyrimidine => 4-Amino-2-methyl-5-(phosphooxymethyl)pyrimidine. ATP + 4-Amino-5-hydroxymethyl-2-methylpyrimidine <=> ADP + 4-Amino-2-methyl-5-(phosphooxymethyl)pyrimidine (R03471, EC 2.7.1.49). Catalysed by hydroxymethylpyrimidine/phosphomethylpyrimidine kinase: DNFV4_01512.
(3) 4-Amino-2-methyl-5-(phosphooxymethyl)pyrimidine => 4-Amino-5-hydroxymethyl-2-methylpyrimidine diphosphate. Reaction R04509 (DNFV4_01512), as in step 4 of module M00896.
(4) 4-Amino-5-hydroxymethyl-2-methylpyrimidine diphosphate + 4-Methyl-5-(2-phosphooxyethyl)thiazole => Thiamin monophosphate. 4-Amino-5-hydroxymethyl-2-methylpyrimidine diphosphate + 4-Methyl-5-(2-phosphooxyethyl)thiazole <=> Diphosphate + Thiamin monophosphate (R03223, EC 2.5.1.3). Catalysed by thiamine-phosphate pyrophosphorylase: DNFV4_02842, DNFV4_03156.

## Further reactions
Thiamin diphosphate => Thiamin monophosphate. Thiamin diphosphate + H2O <=> Thiamin monophosphate + Orthophosphate (R00615, EC 3.6.1.15). Catalysed by nucleoside-triphosphatase: DNFV4_01819.
Thiamin diphosphate => Thiamin triphosphate. Thiamin diphosphate + ADP <=> Thiamin triphosphate + AMP (R11319, EC 2.7.4.3). Catalysed by adenylate kinase: DNFV4_01680.
Thiamine => 4-Amino-5-hydroxymethyl-2-methylpyrimidine + 5-(2-Hydroxyethyl)-4-methylthiazole. Thiamine + H2O <=> 4-Amino-5-hydroxymethyl-2-methylpyrimidine + 5-(2-Hydroxyethyl)-4-methylthiazole + H+ (R02133, EC 3.5.99.2). Catalysed by thiaminase (transcriptional activator TenA): DNFV4_01516.
4-Amino-5-aminomethyl-2-methylpyrimidine => 4-Amino-5-hydroxymethyl-2-methylpyrimidine. 4-Amino-5-aminomethyl-2-methylpyrimidine + H2O <=> 4-Amino-5-hydroxymethyl-2-methylpyrimidine + Ammonia (R09993, EC 3.5.99.2). Catalysed by thiaminase (transcriptional activator TenA): DNFV4_01516.
D-Glyceraldehyde 3-phosphate + Pyruvate => 1-Deoxy-D-xylulose 5-phosphate. Pyruvate + D-Glyceraldehyde 3-phosphate <=> 1-Deoxy-D-xylulose 5-phosphate + CO2 (R05636, EC 2.2.1.7). Catalysed by 1-deoxy-D-xylulose-5-phosphate synthase: DNFV4_01149.
[Enzyme]-cysteine + L-Cysteine => [Enzyme]-S-sulfanylcysteine. [Enzyme]-cysteine + L-Cysteine <=> [Enzyme]-S-sulfanylcysteine + L-Alanine (R07460, EC 2.8.1.7). Catalysed by cysteine desulfurase: DNFV4_03951.

## Modules complete in this genome
Thiamine biosynthesis, archaea, AIR (+ NAD+) => TMP/TPP (M00896)
